EMBL GEMs Caryophanon tenue DSM 14152: Valine, leucine, and isoleucine metabolism
Organism: Caryophanon tenue DSM 14152
19 reactions and 16 genes.
The model file names no subsystems; reactions are grouped by the subsystem or pathway that their identifiers have in BiGG, VMH, KEGG or MetaCyc, so a group may be only a fragment of its pathway.

1. 3-hydroxyisobutyryl-CoA hydrolase (3HBCOAHL), EC 3.1.2.4
   H2O + (S)-3-Hydroxyisobutyryl-CoA → Coenzyme A + H+ + 3-Hydroxy-2-methylpropanoate  (cytosol)
   Genes: WP_066543223.1

2. Acetolactate synthase (ACLS), EC 2.2.1.6
   H+ + 2 Pyruvate → (S)-2-Acetolactate + CO2  (cytosol)
   Genes: WP_066547773.1 and WP_066547777.1

3. Ketol-acid reductoisomerase (2,3-dihydroxy-3-methylbutanoate) (KARA1), EC 1.1.1.86
   (R)-2,3-Dihydroxy-3-methylbutanoate + Nicotinamide adenine dinucleotide phosphate ⇌ (S)-2-Acetolactate + H+ + Nicotinamide adenine dinucleotide phosphate - reduced  (cytosol)
   Genes: WP_066547770.1

4. Acyl CoA dehydrogenase  isobutyryl CoA (ACOADH2), EC 1.3.99.2
   O2 + 2 Isobutyryl-CoA → 2 H2O + 2 2-Methylprop-2-enoyl-CoA  (cytosol)
   Genes: WP_066544794.1 or WP_066545284.1 or WP_066546718.1

5. Dihydroxy-acid dehydratase (2,3-dihydroxy-3-methylbutanoate) (DHAD1), EC 4.2.1.9
   (R)-2,3-Dihydroxy-3-methylbutanoate → 3-Methyl-2-oxobutanoate + H2O  (cytosol)
   Genes: WP_066547785.1

6. 2-isopropylmalate synthase (IPPS), EC 2.3.3.13
   3-Methyl-2-oxobutanoate + Acetyl-CoA + H2O → 3-Carboxy-3-hydroxy-4-methylpentanoate + Coenzyme A + H+  (cytosol)
   Genes: WP_066544979.1 or WP_066547768.1

7. 2-isopropylmalate hydratase (IPPMIb), EC 4.2.1.33
   2-Isopropylmaleate + H2O ⇌ 3-Carboxy-3-hydroxy-4-methylpentanoate  (cytosol)
   Genes: WP_066547761.1 and WP_066547764.1

8. Valine dehydrogenase (VALDHr), EC 1.4.1.23, 1.4.1.9
   H2O + Nicotinamide adenine dinucleotide + L-Valine ⇌ 3-Methyl-2-oxobutanoate + H+ + Nicotinamide adenine dinucleotide - reduced + Ammonium  (cytosol)
   Genes: WP_066542424.1

9. Valine transaminase (VALTA), EC 2.6.1.6
   2-Oxoglutarate + L-Valine ⇌ 3-Methyl-2-oxobutanoate + L-Glutamate  (cytosol)
   Genes: WP_066547956.1

10. Isoleucine transaminase (ILETA), EC 2.6.1.42
   2-Oxoglutarate + L-Isoleucine ⇌ (S)-3-Methyl-2-oxopentanoate + L-Glutamate  (cytosol)
   Genes: WP_066547956.1

11. Leucine transaminase (LEUTA), EC 2.6.1.67
   2-Oxoglutarate + L-Leucine ⇌ 4-Methyl-2-oxopentanoate + L-Glutamate  (cytosol)
   Genes: WP_066547956.1

12. L leucine dehydrogenase (LLEUDr), EC 1.4.1.9
   H2O + L-Leucine + Nicotinamide adenine dinucleotide ⇌ 4-Methyl-2-oxopentanoate + H+ + Nicotinamide adenine dinucleotide - reduced + Ammonium  (cytosol)
   Genes: WP_066542424.1

13. 3-isopropylmalate dehydrogenase (IPMD), EC 1.1.1.85
   3-Carboxy-2-hydroxy-4-methylpentanoate + Nicotinamide adenine dinucleotide → 3-Carboxy-4-methyl-2-oxopentanoate + H+ + Nicotinamide adenine dinucleotide - reduced  (cytosol)
   Genes: WP_066547766.1

14. 2-Oxo-4-methyl-3-carboxypentanoate decarboxylation (OMCDC), EC 1.1.1.85
   3-Carboxy-4-methyl-2-oxopentanoate + H+ → 4-Methyl-2-oxopentanoate + CO2  (cytosol)
   Genes: none (spontaneous)

15. 3-isopropylmalate dehydratase (IPPMIa), EC 4.2.1.33
   3-Carboxy-2-hydroxy-4-methylpentanoate ⇌ 2-Isopropylmaleate + H2O  (cytosol)
   Genes: WP_066547761.1 and WP_066547764.1

16. L-threonine deaminase (THRD_L), EC 4.3.1.19
   L-Threonine → 2-Oxobutanoate + Ammonium  (cytosol)
   Genes: WP_066547155.1

17. 2-aceto-2-hydroxybutanoate synthase (ACHBS), EC 2.2.1.6
   2-Oxobutanoate + H+ + Pyruvate → (S)-2-Aceto-2-hydroxybutanoate + CO2  (cytosol)
   Genes: WP_066547773.1 and WP_066547777.1

18. Ketol-acid reductoisomerase (2-Acetolactate) (KARA2), EC 1.1.1.86
   (S)-2-Aceto-2-hydroxybutanoate + H+ + Nicotinamide adenine dinucleotide phosphate - reduced ⇌ (R)-2,3-Dihydroxy-3-methylpentanoate + Nicotinamide adenine dinucleotide phosphate  (cytosol)
   Genes: WP_066547770.1

19. Dihydroxy-acid dehydratase (2,3-dihydroxy-3-methylpentanoate) (DHAD2), EC 4.2.1.9
   (R)-2,3-Dihydroxy-3-methylpentanoate → (S)-3-Methyl-2-oxopentanoate + H2O  (cytosol)
   Genes: WP_066547785.1

Genes: WP_066543223.1, WP_066547773.1, WP_066547777.1, WP_066544794.1, WP_066545284.1, WP_066546718.1, WP_066547785.1, WP_066547956.1, WP_066547766.1, WP_066547761.1, WP_066547764.1, WP_066544979.1, WP_066547768.1, WP_066547770.1, WP_066542424.1, WP_066547155.1